Heme O biosynthesis in Syntrophaceticus schinkii

Class: Porphyrin-containing compound metabolism. Proteins placed by automatic annotation (unreviewed entries).

Sub-pathway: heme O from protoheme
Step 1 of 1: heme o synthase (EC 2.5.1.141). Genes: ctaB (SSCH_430008, A0A0B7MM41)
  heme b + (2E,6E)-farnesyl diphosphate + H2O = Fe(II)-heme o + diphosphate [RHEA:28070]
